One subsystem of AGORA2 Gardnerella vaginalis JCP7672, a genome-scale metabolic model of Gardnerella vaginalis JCP7672, version 2.01: 6 reactions and 2 genes.
Reactions are grouped by the subsystem they have in other AGORA2 strains.

- 2-Oxoglutarate + L-isoleucine <-> 3-methyl-2-oxopentanoate + L-glutamate in the cytoplasm. Isoleucine Transaminase (EC 2.6.1.42), encoded by HMPREF1575_RS05585. Rhea 24804; KEGG R02199; MetaNetX MNXR96228.
- 3-methyl-2-oxopentanoate + CoA + NAD+ -> 2-methylbutanoyl-CoA(4-) + CO2 + NADH in the cytoplasm. 2-oxoisovalerate dehydrogenase (acylating; 3-methyl-2-oxopentanoate) (EC 1.2.1.25), no gene assigned. MetaNetX MNXR79602.
- 2-Oxoglutarate + L-leucine <-> 4-methyl-2-oxopentanoate + L-glutamate in the cytoplasm. Leucine Transaminase (EC 2.6.1.42, 2.6.1.6, 2.6.1.67), encoded by HMPREF1575_RS05585. Rhea 18324; KEGG R01090; MetaNetX MNXR96229.
- 4-methyl-2-oxopentanoate + CoA + NAD+ <-> CO2 + Isovaleryl-CoA + NADH in the cytoplasm. 2-oxoisovalerate dehydrogenase (acylating; 4-methyl-2-oxopentaoate) (EC 1.2.1.25), no gene assigned. MetaNetX MNXR3955.
- 2-Oxoglutarate + L-valine <-> 3-methyl-2-oxobutanoate + L-glutamate in the cytoplasm. Valine Transaminase (EC 2.6.1.42, 2.6.1.6), encoded by HMPREF1575_RS05585. KEGG R01214; MetaNetX MNXR96230.
- 2-methylacetoacetyl-CoA(4-) + CoA -> Acetyl-CoA + Propanoyl-CoA in the cytoplasm. 2-Methylacetyl-CoA thiolase (EC 2.3.1.16), encoded by HMPREF1575_RS01575. MetaNetX MNXR342.

Genes: HMPREF1575_RS05585, HMPREF1575_RS01575

Subsystem: Valine, leucine, and isoleucine metabolism